Acetyl-CoA biosynthesis in Aspergillus fischeri NRRL 181

Class: Metabolic intermediate biosynthesis. Proteins placed by automatic annotation (unreviewed entries).

Sub-pathway: acetyl-CoA from acetate
Step 1 of 2: acetate kinase (EC 2.7.2.1). Genes: NFIA_066500 (A1D6Z2)
  acetate + ATP = acetyl phosphate + ADP [RHEA:11352]
